A KEGG organism pathway
Organism: Fundicoccus culcitae (Prokaryotes > Bacteria > Bacilli > Fundicoccus)
Projected from a reference pathway through KEGG orthologs, so not all of it need apply to this organism.

[Reactions]
3-Oxopropanoate => Acetyl-CoA. 3-Oxopropanoate + CoA + NAD+ <=> Acetyl-CoA + CO2 + NADH + H+ (R00705, EC 1.2.1.18, 1.2.1.27). Catalysed by malonate-semialdehyde dehydrogenase (acetylating) / methylmalonate-semialdehyde dehydrogenase: NRE15_11340.
3-Oxopropanoate => Acetyl-CoA. 3-Oxopropanoate + CoA + NADP+ <=> Acetyl-CoA + CO2 + NADPH + H+ (R00706, EC 1.2.1.18). Catalysed by malonate-semialdehyde dehydrogenase (acetylating) / methylmalonate-semialdehyde dehydrogenase: NRE15_11340.
3-Aminopropanal => beta-Alanine. 3-Aminopropanal + NAD+ + H2O <=> beta-Alanine + NADH + H+ (R00904, EC 1.2.1.3). Catalysed by aldehyde dehydrogenase (NAD+): NRE15_03960, NRE15_12510.
4-Aminobutyraldehyde => 4-Aminobutanoate. 4-Aminobutyraldehyde + NAD+ + H2O <=> 4-Aminobutanoate + NADH + H+ (R02549, EC 1.2.1.3). Catalysed by aldehyde dehydrogenase (NAD+): NRE15_03960, NRE15_12510.

The pathway described above: beta-Alanine metabolism - Fundicoccus culcitae
KEGG pathway fct00410
Class: Metabolism > Metabolism of other amino acids
